One subsystem of EMBL GEMs Agreia bicolorata VKM Ac 1804, a genome-scale metabolic model of Agreia bicolorata VKM Ac 1804: 52 reactions and 1 gene.
The model file names no subsystems; reactions are grouped by the subsystem or pathway that their identifiers have in BiGG, VMH, KEGG or MetaCyc, so a group may be only a fragment of its pathway.

reaction | equation | compartment | EC | gene rule | PMID
3 hydroxyphenylacetic acid transport via diffusion extracellular to periplasm | 3 Hydroxyphenylacetic acid [extracellular space] <-> 3 Hydroxyphenylacetic acid [periplasm] | several | - | WP_044443766.1 | -
LalaDgluMdap (tripeptide) transport via diffusion (extracellular to periplasm) | L-alanine-D-glutamate-meso-2,6-diaminoheptanedioate [extracellular space] <-> L-alanine-D-glutamate-meso-2,6-diaminoheptanedioate [periplasm] | several | - | - | -
LalaDgluMdapDala (pentapeptide) transport via diffusion (extracellular to periplasm) | L-alanine-D-glutamate-meso-2,6-diaminoheptanedioate-D-alanine [extracellular space] <-> L-alanine-D-glutamate-meso-2,6-diaminoheptanedioate-D-alanine [periplasm] | several | - | - | -
Alpha-ketoglutarate transport via diffusion (extracellular to periplasm) | 2-Oxoglutarate [extracellular space] <-> 2-Oxoglutarate [periplasm] | several | - | - | -
Allantoin transport via diffusion (extracellular to periplasm) | Allantoin [extracellular space] <-> Allantoin [periplasm] | several | - | - | -
AMP transport via diffusion (extracellular to periplasm) | AMP [extracellular space] <-> AMP [periplasm] | several | - | - | -
GlcNAc-anhMurNAc transport via diffusion (extracellular to periplasm) | N-Acetyl-D-glucosamine(anhydrous)N-Acetylmuramic acid [extracellular space] <-> N-Acetyl-D-glucosamine(anhydrous)N-Acetylmuramic acid [periplasm] | several | - | - | -
L-arabinose transport via diffusion (extracellular to periplasm) | L-Arabinose [extracellular space] <-> L-Arabinose [periplasm] | several | - | - | -
Cadmium (Cd+2) transport via diffusion (extracellular to periplasm) | Cadmium [extracellular space] <-> Cadmium [periplasm] | several | - | - | -
Choline transport via diffusion (extracellular to periplasm) | Choline [extracellular space] <-> Choline [periplasm] | several | - | - | -
Citrate transport via diffusion (extracellular to periplasm) | Citrate [extracellular space] <-> Citrate [periplasm] | several | - | - | -
Cellobiose transport transport via diffusion extracellular to periplasm | Cellobiose [extracellular space] <-> Cellobiose [periplasm] | several | - | WP_044443766.1 | -
Cellobiose transport via permease | Cellobiose [periplasm] -> Cellobiose [cytosol] | several | - | - | -
CMP transport via diffusion (extracellular to periplasm) | CMP [extracellular space] <-> CMP [periplasm] | several | - | - | -
Cobalt (Co+2) transport via diffusion (extracellular to periplasm) | Co2+ [extracellular space] <-> Co2+ [periplasm] | several | - | - | -
L-carnitine transport via diffusion (extracellular to periplasm) | L-Carnitine [extracellular space] <-> L-Carnitine [periplasm] | several | - | - | -
Copper (Cu+2) transport via diffusion (extracellular to periplasm) | Cu2+ [extracellular space] <-> Cu2+ [periplasm] | several | - | - | -
D-Alanine transport via diffusion (extracellular to periplasm) | D-Alanine [extracellular space] <-> D-Alanine [periplasm] | several | - | - | -
DAMP transport via diffusion (extracellular to periplasm) | DAMP [extracellular space] <-> DAMP [periplasm] | several | - | - | -
D-arabinose transport via diffusion (extracellular to periplasm) | D Arabinose [extracellular space] <-> D Arabinose [periplasm] | several | - | WP_044443766.1 | -
Decanoate transport via diffusion (extracellular to periplasm) | Decanoate (n-C10:0) [extracellular space] <-> Decanoate (n-C10:0) [periplasm] | several | - | - | -
DCMP transport via diffusion (extracellular to periplasm) | DCMP [extracellular space] <-> DCMP [periplasm] | several | - | - | -
DGMP transport via diffusion (extracellular to periplasm) | DGMP [extracellular space] <-> DGMP [periplasm] | several | - | - | -
Deoxyguanosine transport via diffusion (extracellular to periplasm) | Deoxyguanosine [extracellular space] <-> Deoxyguanosine [periplasm] | several | - | - | -
DTMP transport via diffusion (extracellular to periplasm) | DTMP [extracellular space] <-> DTMP [periplasm] | several | - | - | -
Iron (II) transport via diffusion (extracellular to periplasm) | Fe2+ [extracellular space] <-> Fe2+ [periplasm] | several | - | - | -
D-glucuronat transport via diffusion (extracellular to periplasm) | D-Glucuronate [extracellular space] <-> D-Glucuronate [periplasm] | several | - | - | -
Glycine betaine transport via diffusion (extracellular to periplasm) | Glycine betaine [extracellular space] <-> Glycine betaine [periplasm] | several | - | - | -
Glycerol-3-phosphate transport via diffusion (extracellular to periplasm) | Glycerol 3-phosphate [extracellular space] <-> Glycerol 3-phosphate [periplasm] | several | - | - | -
GMP transport via diffusion (extracellular to periplasm) | GMP [extracellular space] <-> GMP [periplasm] | several | - | - | -
Guanosine transport via diffusion (extracellular to periplasm) | Guanosine [extracellular space] <-> Guanosine [periplasm] | several | - | - | -
Glutathione transport via diffusion (extracellular to periplasm) | Reduced glutathione [extracellular space] <-> Reduced glutathione [periplasm] | several | - | - | -
H2O transport via diffusion (extracellular to periplasm) | H2O [extracellular space] <-> H2O [periplasm] | several | - | none (spontaneous) | -
Hexanoate transport via diffusion (extracellular to periplasm) | Hexanoate (n-C6:0) [extracellular space] <-> Hexanoate (n-C6:0) [periplasm] | several | - | - | -
Citrate transport via diffusion extracellular to periplasm | Isocitrate [extracellular space] <-> Isocitrate [periplasm] | several | - | - | -
IMP transport via diffusion (extracellular to periplasm) | IMP [extracellular space] <-> IMP [periplasm] | several | - | - | -
Magnesium (Mg+2) transport via diffusion (extracellular to periplasm) | Magnesium [extracellular space] <-> Magnesium [periplasm] | several | - | - | -
Mannitol transport via diffusion (extracellular to periplasm) | D-Mannitol [extracellular space] <-> D-Mannitol [periplasm] | several | - | - | -
Ammonia transport via diffusion (extracellular to periplasm) | Ammonium [extracellular space] <-> Ammonium [periplasm] | several | - | none (spontaneous) | -
Nickel transport via diffusion (extracellular to periplasm) | Nickel [extracellular space] <-> Nickel [periplasm] | several | - | - | -
Octanoate transport via diffusion (extracellular to periplasm) | Octanoate (n-C8:0) [extracellular space] <-> Octanoate (n-C8:0) [periplasm] | several | - | - | -
Putrescine transport via diffusion (extracellular to periplasm) | Putrescine [extracellular space] <-> Putrescine [periplasm] | several | - | - | -
Raffinose transport transport via diffusion extracellular to periplasm | Raffinose [extracellular space] <-> Raffinose [periplasm] | several | - | WP_044443766.1 | -
Ribose transport via diffusion (extracellular to periplasm) | D-Ribose [extracellular space] <-> D-Ribose [periplasm] | several | - | - | -
Shikimate transport via diffusion (extracellular to periplasm) | Shikimate [extracellular space] <-> Shikimate [periplasm] | several | - | - | -
Sucrose transport transport via diffusion (extracellular to periplasm) | Sucrose [extracellular space] <-> Sucrose [periplasm] | several | - | - | -
Thymidine transport via diffusion (extracellular to periplasm) | Thymidine [extracellular space] <-> Thymidine [periplasm] | several | - | - | -
UMP transport via diffusion (extracellular to periplasm) | UMP [extracellular space] <-> UMP [periplasm] | several | - | - | -
Uracil transport via diffusion (extracellular to periplasm) | Uracil [extracellular space] <-> Uracil [periplasm] | several | - | - | -
XMP transport via diffusion (extracellular to periplasm) | Xanthosine 5'-phosphate [extracellular space] <-> Xanthosine 5'-phosphate [periplasm] | several | - | - | -
Xanthosine transport via diffusion (extracellular to periplasm) | Xanthosine [extracellular space] <-> Xanthosine [periplasm] | several | - | - | -
Zinc (Zn+2) transport via diffusion (extracellular to periplasm) | Zinc [extracellular space] <-> Zinc [periplasm] | several | - | - | -

Subsystem: Transport, Outer Membrane Porin